indole-3-acetate biosynthesis I

Organism: Phaseolus vulgaris
Source: CommonbeanCyc enzyme list, placed on PMN pathways by enzyme name (computationally predicted pathway/genome database)

Reaction steps:
1. L-tryptophan + pyruvate <=> L-alanine + (indol-3-yl)pyruvate (EC 2.6.1.99; RXN-10139)
   no enzyme is linked to this step in the database
2. (indol-3-yl)pyruvate + NADPH + dioxygen + H+ => (indol-3-yl)acetate + CO2 + NADP+ + H2O (EC 1.14.13.168; RXNDQC-2)
   enzyme: indole-3-pyruvate monooxygenase, encoded by Phvul.009G096500, Phvul.007G155100, Phvul.007G155200, Phvul.007G238900, Phvul.009G133300, Phvul.002G313200, Phvul.001G202100, Phvul.001G168000, Phvul.001G078900, Phvul.001G202200, Phvul.004G163400, Phvul.001G054600, Phvul.009G105400

Genes (13): Phvul.009G096500, Phvul.007G155100, Phvul.007G155200, Phvul.007G238900, Phvul.009G133300, Phvul.002G313200, Phvul.001G202100, Phvul.001G168000, Phvul.001G078900, Phvul.001G202200, Phvul.004G163400, Phvul.001G054600, Phvul.009G105400

Identifier: PWYDQC-4
Synonyms: auxin biosynthesis; IPA auxin biosynthesis; IAA biosynthesis I; indole-3-acetic acid biosynthesis I
Pathway class: Auxin Biosynthesis
Evidence in the reference record: computational

Summary (from the reference record of this pathway):
The phytohormone family of auxins regulates many plant biological processes including cell division, elongation, differentiation, root initiation, tropic responses, flowering, fruit ripening, and senescence [PMID 15749753]. Indole-3-acetic acid (IAA) is the most abundant natural plant auxin. This is the main tryptophan-dependent pathway for auxin biosynthesis in Arabidopsis thaliana and most likely other plants as well [PMID 22025724, 22155950]. Prior to the work of [PMID 22025724], each of the 2 reactions in this pathway were believed to participate in separate tryptophan-dependent pathways for auxin synthesis, one involving indole-3-pyruvate (IPA) and one involving a tryptamine intermediate (see indole-3-acetate biosynthesis II for a diagram that integrates the various pathway that have been suggested for IAA biosynthesis). However, it has now been shown that both enzymes participate in a simple pathway that generates indole-3-acetate from L-tryptophan in two steps [PMID 22025724]. Studies of Arabidopsis mutants indicate that indole acetaldehyde, previously considered an intermediate in the conversion of IPA to IAA, is not formed [PMID 22025724]. The pathway has been confirmed in several ways, including expression of the Arabidopsis YUC2 protein in E coli [PMID 22025724]. Mutations in the orthologous maize genes spi1 and vt2 greatly reduce auxin levels and have severe phenotypes, indicating that this pathway is important in maize as well [PMID 18799737, 21335375]. Double spi1/vt2 mutants have the same reduction in auxin levels as the vt2 single mutant, supporting the conclusion that these genes function in the same pathway [PMID 21335375].
